# RNA processing > RNA homeostasis > NGD No-Go Decay > DOM34-HBS1 aberrant mRNA detection complex

Organism: Glycine max
Source: MapMan bin assignment (MapMan store resource 533)

RNA processing > RNA homeostasis > NGD No-Go Decay > DOM34-HBS1 aberrant mRNA detection complex > component DOM34/LML1 (3):
- LOC100793935 (protein pelota-like)
- LOC100800939 (protein PELOTA 1)
- LOC100803618 (protein PELOTA 1)

RNA processing > RNA homeostasis > NGD No-Go Decay > DOM34-HBS1 aberrant mRNA detection complex > GTPase component HBS1/SPL33/SKI7 (2):
- LOC100798594 (HBS1-like protein)
- LOC100801724 (elongation factor 1-alpha)

Identifier: 16.4.7.1
Parent bin: RNA processing > RNA homeostasis > NGD No-Go Decay
Child terms with annotated genes: RNA processing > RNA homeostasis > NGD No-Go Decay > DOM34-HBS1 aberrant mRNA detection complex > component DOM34/LML1 (3); RNA processing > RNA homeostasis > NGD No-Go Decay > DOM34-HBS1 aberrant mRNA detection complex > GTPase component HBS1/SPL33/SKI7 (2)
